Arginine biosynthesis - Geobacter benzoatilyticus
KEGG pathway gbz00220
Organism: Geobacter benzoatilyticus (Prokaryotes > Bacteria > Thermodesulfobacteriota > Geobacter)
The steps and any description are KEGG's general ones. This genome's genes are matched to them by orthology.
Class: Metabolism > Amino acid metabolism

[Ornithine biosynthesis, glutamate => ornithine (module M00028, complete in this genome)]
Step 1: L-Glutamate => N-Acetyl-L-glutamate. Acetyl-CoA + L-Glutamate <=> CoA + N-Acetyl-L-glutamate (R00259, EC 2.3.1.1). Catalysed by amino-acid N-acetyltransferase: JZM60_10730; glutamate N-acetyltransferase / amino-acid N-acetyltransferase: argJ (JZM60_10775).
Step 2: N-Acetyl-L-glutamate => N-Acetyl-L-glutamate 5-phosphate. ATP + N-Acetyl-L-glutamate <=> ADP + N-Acetyl-L-glutamate 5-phosphate (R02649, EC 2.7.2.8). Catalysed by acetylglutamate kinase: argB (JZM60_06855).
Step 3: N-Acetyl-L-glutamate 5-phosphate => N-Acetyl-L-glutamate 5-semialdehyde. N-Acetyl-L-glutamate 5-semialdehyde + Orthophosphate + NADP+ <=> N-Acetyl-L-glutamate 5-phosphate + NADPH + H+ (R03443, EC 1.2.1.38). Catalysed by N-acetyl-gamma-glutamyl-phosphate reductase: JZM60_08650.
Step 4: N-Acetyl-L-glutamate 5-semialdehyde => N-Acetylornithine. N-Acetylornithine + 2-Oxoglutarate <=> N-Acetyl-L-glutamate 5-semialdehyde + L-Glutamate (R02283, EC 2.6.1.11). Catalysed by acetylornithine/N-succinyldiaminopimelate aminotransferase: JZM60_06860.
Step 5: N-Acetylornithine <=> L-Ornithine. N-Acetylornithine + L-Glutamate <=> L-Ornithine + N-Acetyl-L-glutamate (R02282, EC 2.3.1.35). Catalysed by glutamate N-acetyltransferase / amino-acid N-acetyltransferase: argJ.

[Arginine biosynthesis, ornithine => arginine (module M00844, complete in this genome)]
Step 1: Carbamoyl phosphate + L-Ornithine => L-Citrulline. Carbamoyl phosphate + L-Ornithine <=> Orthophosphate + L-Citrulline (R01398, EC 2.1.3.3). Catalysed by ornithine carbamoyltransferase: argF (JZM60_06865).
Step 2: L-Citrulline + L-Aspartate => N-(L-Arginino)succinate. ATP + L-Citrulline + L-Aspartate <=> AMP + Diphosphate + N-(L-Arginino)succinate (R01954, EC 6.3.4.5). Catalysed by argininosuccinate synthase: JZM60_06870.
Step 3: N-(L-Arginino)succinate => L-Arginine + Fumarate. N-(L-Arginino)succinate <=> Fumarate + L-Arginine (R01086, EC 4.3.2.1). Catalysed by argininosuccinate lyase: argH (JZM60_06885).

[Ornithine-ammonia cycle (module M00978, partly present)]
Step 1: Ammonia => L-Glutamine. ATP + L-Glutamate + Ammonia <=> ADP + Orthophosphate + L-Glutamine (R00253, EC 6.3.1.2). Catalysed by glutamine synthetase: glnA (JZM60_12015).
Step 2: L-Glutamine => Carbamoyl phosphate. 2 ATP + L-Glutamine + HCO3- + H2O <=> 2 ADP + Orthophosphate + L-Glutamate + Carbamoyl phosphate (R00575, EC 6.3.5.5). Catalysed by carbamoyl-phosphate synthase large subunit: carB (JZM60_08945), carB (JZM60_14660); carbamoyl-phosphate synthase small subunit: carA (JZM60_14675).
Step 3: Carbamoyl phosphate => L-Citrulline. Reaction R01398 (argF), as in step 1 of module M00844.
Step 4: L-Citrulline => N-(L-Arginino)succinate. Reaction R01954 (JZM60_06870), as in step 2 of module M00844.
Step 5: N-(L-Arginino)succinate => L-Arginine. Reaction R01086 (argH), as in step 3 of module M00844.
Step 6: L-Arginine => CO2 + Ammonia. Reaction R13308. No gene is listed for this step.

[Further reactions]
- L-Glutamate <=> Ammonia. L-Glutamate + NAD+ + H2O <=> 2-Oxoglutarate + Ammonia + NADH + H+ (R00243, EC 1.4.1.2, 1.4.1.3). Catalysed by glutamate dehydrogenase (NAD(P)+): JZM60_06630; glutamate dehydrogenase: JZM60_07360.
- L-Glutamate <=> Ammonia. L-Glutamate + NADP+ + H2O <=> 2-Oxoglutarate + Ammonia + NADPH + H+ (R00248, EC 1.4.1.3, 1.4.1.4). Catalysed by glutamate dehydrogenase (NAD(P)+): JZM60_06630; glutamate dehydrogenase (NADP+): gdhA (JZM60_16360).
- L-Glutamine => Ammonia. L-Glutamine + H2O <=> L-Glutamate + Ammonia (R00256, EC 3.5.1.2, 6.3.5.5). Catalysed by carbamoyl-phosphate synthase large subunit: carB; carbamoyl-phosphate synthase small subunit: carA; phosphoribosylformylglycinamidine synthase subunit PurQ / glutaminase: JZM60_13610.
- 2-Oxoglutarate => L-Glutamate. L-Aspartate + 2-Oxoglutarate <=> Oxaloacetate + L-Glutamate (R00355, EC 2.6.1.1). Catalysed by aspartate aminotransferase: JZM60_09290.

[Modules complete in this genome]
- Ornithine biosynthesis, glutamate => ornithine (M00028)
- Arginine biosynthesis, ornithine => arginine (M00844)
